Organism: Oryza glaberrima
Source: PlantRegMap (part 13 of 13)

Genes with the motif in their promoter, continued:
ORGLA11G0055100 ORGLA11G0055200 ORGLA11G0055300 ORGLA11G0055600 ORGLA11G0055800 ORGLA11G0056300 ORGLA11G0057100 ORGLA11G0057200 ORGLA11G0057600 ORGLA11G0058400 ORGLA11G0058500 ORGLA11G0058600 ORGLA11G0058800 ORGLA11G0058900 ORGLA11G0059000 ORGLA11G0059100 ORGLA11G0059200 ORGLA11G0059300 ORGLA11G0059400 ORGLA11G0060100 ORGLA11G0060800 ORGLA11G0060900 ORGLA11G0061000 ORGLA11G0061300 ORGLA11G0061400
ORGLA11G0061500 ORGLA11G0061600 ORGLA11G0061900 ORGLA11G0062100 ORGLA11G0062400 ORGLA11G0062700 ORGLA11G0063200 ORGLA11G0063300 ORGLA11G0063400 ORGLA11G0063600 ORGLA11G0063800 ORGLA11G0064000 ORGLA11G0064500 ORGLA11G0064700 ORGLA11G0065000 ORGLA11G0066000 ORGLA11G0066500 ORGLA11G0066600 ORGLA11G0066800 ORGLA11G0066900 ORGLA11G0067000 ORGLA11G0067100 ORGLA11G0067700 ORGLA11G0067800 ORGLA11G0068000
ORGLA11G0068100 ORGLA11G0068400 ORGLA11G0068500 ORGLA11G0068600 ORGLA11G0068800 ORGLA11G0068900 ORGLA11G0069400 ORGLA11G0069700 ORGLA11G0069900 ORGLA11G0070000 ORGLA11G0070100 ORGLA11G0070800 ORGLA11G0071200 ORGLA11G0071600 ORGLA11G0071700 ORGLA11G0071800 ORGLA11G0072000 ORGLA11G0072300 ORGLA11G0072500 ORGLA11G0072600 ORGLA11G0072700 ORGLA11G0072900 ORGLA11G0073200 ORGLA11G0073300 ORGLA11G0073400
ORGLA11G0073500 ORGLA11G0073700 ORGLA11G0074000 ORGLA11G0074100 ORGLA11G0074400 ORGLA11G0074700 ORGLA11G0075400 ORGLA11G0075900 ORGLA11G0076400 ORGLA11G0076500 ORGLA11G0076600 ORGLA11G0076700 ORGLA11G0077200 ORGLA11G0077500 ORGLA11G0077600 ORGLA11G0078000 ORGLA11G0078300 ORGLA11G0078500 ORGLA11G0078700 ORGLA11G0078800 ORGLA11G0078900 ORGLA11G0079400 ORGLA11G0079800 ORGLA11G0080000 ORGLA11G0080100
ORGLA11G0080300 ORGLA11G0080400 ORGLA11G0080800 ORGLA11G0080900 ORGLA11G0081000 ORGLA11G0081100 ORGLA11G0081200 ORGLA11G0081300 ORGLA11G0081500 ORGLA11G0081900 ORGLA11G0082300 ORGLA11G0083500 ORGLA11G0084200 ORGLA11G0084600 ORGLA11G0085200 ORGLA11G0085600 ORGLA11G0086400 ORGLA11G0086800 ORGLA11G0086900 ORGLA11G0087200 ORGLA11G0087600 ORGLA11G0088400 ORGLA11G0088500 ORGLA11G0088800 ORGLA11G0089000
ORGLA11G0089100 ORGLA11G0089400 ORGLA11G0089700 ORGLA11G0089800 ORGLA11G0090000 ORGLA11G0090100 ORGLA11G0090400 ORGLA11G0090500 ORGLA11G0090700 ORGLA11G0090800 ORGLA11G0090900 ORGLA11G0091000 ORGLA11G0091200 ORGLA11G0091400 ORGLA11G0091500 ORGLA11G0091800 ORGLA11G0092100 ORGLA11G0093000 ORGLA11G0093800 ORGLA11G0094000 ORGLA11G0094300 ORGLA11G0094700 ORGLA11G0094900 ORGLA11G0095000 ORGLA11G0095100
ORGLA11G0095200 ORGLA11G0095700 ORGLA11G0095800 ORGLA11G0096000 ORGLA11G0096100 ORGLA11G0096400 ORGLA11G0096700 ORGLA11G0097500 ORGLA11G0098100 ORGLA11G0098600 ORGLA11G0098900 ORGLA11G0099000 ORGLA11G0099700 ORGLA11G0099800 ORGLA11G0100100 ORGLA11G0100300 ORGLA11G0100400 ORGLA11G0100800 ORGLA11G0100900 ORGLA11G0101100 ORGLA11G0101200 ORGLA11G0101400 ORGLA11G0101500 ORGLA11G0101600 ORGLA11G0102300
ORGLA11G0102700 ORGLA11G0103300 ORGLA11G0103400 ORGLA11G0103700 ORGLA11G0103900 ORGLA11G0104000 ORGLA11G0104600 ORGLA11G0105300 ORGLA11G0105500 ORGLA11G0105600 ORGLA11G0105800 ORGLA11G0105900 ORGLA11G0106000 ORGLA11G0106200 ORGLA11G0106300 ORGLA11G0106700 ORGLA11G0107000 ORGLA11G0107400 ORGLA11G0107900 ORGLA11G0108300 ORGLA11G0108500 ORGLA11G0108600 ORGLA11G0108900 ORGLA11G0109000 ORGLA11G0109200
ORGLA11G0109300 ORGLA11G0109500 ORGLA11G0109800 ORGLA11G0109900 ORGLA11G0110400 ORGLA11G0110500 ORGLA11G0110600 ORGLA11G0110900 ORGLA11G0111600 ORGLA11G0112300 ORGLA11G0112800 ORGLA11G0113400 ORGLA11G0113500 ORGLA11G0113700 ORGLA11G0113800 ORGLA11G0114000 ORGLA11G0114100 ORGLA11G0114300 ORGLA11G0114600 ORGLA11G0114700 ORGLA11G0114900 ORGLA11G0115000 ORGLA11G0115100 ORGLA11G0115300 ORGLA11G0115700
ORGLA11G0115800 ORGLA11G0115900 ORGLA11G0116000 ORGLA11G0116200 ORGLA11G0116300 ORGLA11G0116400 ORGLA11G0116500 ORGLA11G0116600 ORGLA11G0116800 ORGLA11G0117200 ORGLA11G0117400 ORGLA11G0117500 ORGLA11G0117700 ORGLA11G0117800 ORGLA11G0117900 ORGLA11G0118200 ORGLA11G0118300 ORGLA11G0118600 ORGLA11G0119700 ORGLA11G0120200 ORGLA11G0120400 ORGLA11G0120900 ORGLA11G0121400 ORGLA11G0121600 ORGLA11G0121700
ORGLA11G0122000 ORGLA11G0122300 ORGLA11G0122400 ORGLA11G0123300 ORGLA11G0123900 ORGLA11G0124700 ORGLA11G0124900 ORGLA11G0125000 ORGLA11G0125100 ORGLA11G0125200 ORGLA11G0126300 ORGLA11G0126500 ORGLA11G0127000 ORGLA11G0128400 ORGLA11G0128500 ORGLA11G0128600 ORGLA11G0128700 ORGLA11G0128900 ORGLA11G0129000 ORGLA11G0129200 ORGLA11G0129400 ORGLA11G0129600 ORGLA11G0129700 ORGLA11G0129900 ORGLA11G0130000
ORGLA11G0130100 ORGLA11G0130200 ORGLA11G0130500 ORGLA11G0130600 ORGLA11G0130800 ORGLA11G0130900 ORGLA11G0131200 ORGLA11G0131300 ORGLA11G0131500 ORGLA11G0131700 ORGLA11G0131800 ORGLA11G0132400 ORGLA11G0132500 ORGLA11G0132700 ORGLA11G0132800 ORGLA11G0133000 ORGLA11G0133100 ORGLA11G0133300 ORGLA11G0133500 ORGLA11G0133600 ORGLA11G0133800 ORGLA11G0134200 ORGLA11G0134400 ORGLA11G0134500 ORGLA11G0134600
ORGLA11G0134800 ORGLA11G0135000 ORGLA11G0135200 ORGLA11G0135500 ORGLA11G0135600 ORGLA11G0135800 ORGLA11G0136100 ORGLA11G0136200 ORGLA11G0136300 ORGLA11G0136700 ORGLA11G0137100 ORGLA11G0137200 ORGLA11G0137400 ORGLA11G0137500 ORGLA11G0137600 ORGLA11G0138000 ORGLA11G0138200 ORGLA11G0138300 ORGLA11G0138400 ORGLA11G0138700 ORGLA11G0138900 ORGLA11G0139000 ORGLA11G0139100 ORGLA11G0139200 ORGLA11G0139500
ORGLA11G0140600 ORGLA11G0140700 ORGLA11G0140800 ORGLA11G0141400 ORGLA11G0141500 ORGLA11G0141600 ORGLA11G0141700 ORGLA11G0141800 ORGLA11G0142000 ORGLA11G0142200 ORGLA11G0142300 ORGLA11G0142800 ORGLA11G0143000 ORGLA11G0143400 ORGLA11G0144400 ORGLA11G0145000 ORGLA11G0145200 ORGLA11G0145800 ORGLA11G0145900 ORGLA11G0146000 ORGLA11G0146100 ORGLA11G0146400 ORGLA11G0146600 ORGLA11G0146700 ORGLA11G0146800
ORGLA11G0146900 ORGLA11G0147200 ORGLA11G0147600 ORGLA11G0147700 ORGLA11G0148000 ORGLA11G0148300 ORGLA11G0148600 ORGLA11G0148700 ORGLA11G0149000 ORGLA11G0149200 ORGLA11G0149400 ORGLA11G0149500 ORGLA11G0149900 ORGLA11G0150300 ORGLA11G0150400 ORGLA11G0150700 ORGLA11G0150900 ORGLA11G0151000 ORGLA11G0151200 ORGLA11G0151500 ORGLA11G0151700 ORGLA11G0151800 ORGLA11G0152000 ORGLA11G0152300 ORGLA11G0152400
ORGLA11G0152600 ORGLA11G0152700 ORGLA11G0152800 ORGLA11G0152900 ORGLA11G0153000 ORGLA11G0153100 ORGLA11G0153300 ORGLA11G0153400 ORGLA11G0153600 ORGLA11G0153700 ORGLA11G0153800 ORGLA11G0153900 ORGLA11G0154000 ORGLA11G0154600 ORGLA11G0155100 ORGLA11G0155800 ORGLA11G0156300 ORGLA11G0156400 ORGLA11G0156500 ORGLA11G0156600 ORGLA11G0156700 ORGLA11G0156800 ORGLA11G0156900 ORGLA11G0157200 ORGLA11G0157300
ORGLA11G0157400 ORGLA11G0157500 ORGLA11G0157600 ORGLA11G0158400 ORGLA11G0158500 ORGLA11G0158600 ORGLA11G0158700 ORGLA11G0158800 ORGLA11G0158900 ORGLA11G0159000 ORGLA11G0159200 ORGLA11G0159300 ORGLA11G0159400 ORGLA11G0159500 ORGLA11G0159600 ORGLA11G0159700 ORGLA11G0160100 ORGLA11G0160200 ORGLA11G0160300 ORGLA11G0160400 ORGLA11G0160900 ORGLA11G0161000 ORGLA11G0161300 ORGLA11G0161400 ORGLA11G0161700
ORGLA11G0161800 ORGLA11G0161900 ORGLA11G0162100 ORGLA11G0162200 ORGLA11G0162300 ORGLA11G0162400 ORGLA11G0162500 ORGLA11G0162600 ORGLA11G0162800 ORGLA11G0164500 ORGLA11G0164700 ORGLA11G0164800 ORGLA11G0164900 ORGLA11G0165200 ORGLA11G0165300 ORGLA11G0165400 ORGLA11G0165600 ORGLA11G0165800 ORGLA11G0166200 ORGLA11G0166400 ORGLA11G0166700 ORGLA11G0166800 ORGLA11G0166900 ORGLA11G0167200 ORGLA11G0167300
ORGLA11G0167400 ORGLA11G0167700 ORGLA11G0168800 ORGLA11G0168900 ORGLA11G0169100 ORGLA11G0169300 ORGLA11G0169500 ORGLA11G0170200 ORGLA11G0170300 ORGLA11G0170400 ORGLA11G0170500 ORGLA11G0170600 ORGLA11G0170700 ORGLA11G0171100 ORGLA11G0171300 ORGLA11G0171700 ORGLA11G0171800 ORGLA11G0172200 ORGLA11G0172300 ORGLA11G0172600 ORGLA11G0172900 ORGLA11G0173300 ORGLA11G0173400 ORGLA11G0173500 ORGLA11G0173600
ORGLA11G0173700 ORGLA11G0174000 ORGLA11G0174600 ORGLA11G0174800 ORGLA11G0175300 ORGLA11G0175400 ORGLA11G0175500 ORGLA11G0175900 ORGLA11G0176100 ORGLA11G0176200 ORGLA11G0176600 ORGLA11G0176900 ORGLA11G0177100 ORGLA11G0177300 ORGLA11G0177400 ORGLA11G0177600 ORGLA11G0178500 ORGLA11G0178700 ORGLA11G0178800 ORGLA11G0179200 ORGLA11G0179700 ORGLA11G0179800 ORGLA11G0180000 ORGLA11G0180200 ORGLA11G0180300
ORGLA11G0180400 ORGLA11G0181600 ORGLA11G0181700 ORGLA11G0181900 ORGLA11G0182700 ORGLA11G0183200 ORGLA11G0183300 ORGLA11G0183500 ORGLA11G0183600 ORGLA11G0183700 ORGLA11G0183800 ORGLA11G0184300 ORGLA11G0184900 ORGLA11G0185300 ORGLA11G0185800 ORGLA11G0186100 ORGLA11G0186800 ORGLA11G0187000 ORGLA11G0187500 ORGLA11G0187900 ORGLA11G0188100 ORGLA11G0188200 ORGLA11G0188400 ORGLA11G0188500 ORGLA11G0188600
ORGLA11G0189300 ORGLA11G0189400 ORGLA11G0189500 ORGLA11G0189800 ORGLA11G0189900 ORGLA11G0190100 ORGLA11G0190200 ORGLA11G0190400 ORGLA11G0197200 ORGLA11G0197300 ORGLA11G0197700 ORGLA11G0198100 ORGLA11G0198300 ORGLA11G0198500 ORGLA11G0198600 ORGLA11G0198700 ORGLA11G0198800 ORGLA11G0198900 ORGLA11G0199000 ORGLA11G0199100 ORGLA11G0199400 ORGLA11G0199800 ORGLA11G0199900 ORGLA11G0200100 ORGLA11G0200500
ORGLA11G0200900 ORGLA11G0201300 ORGLA11G0201400 ORGLA11G0201700 ORGLA11G0201800 ORGLA11G0202300 ORGLA11G0202900 ORGLA11G0203000 ORGLA11G0203100 ORGLA11G0203200 ORGLA11G0203500 ORGLA11G0203600 ORGLA11G0203700 ORGLA11G0204500 ORGLA11G0205500 ORGLA11G0206300 ORGLA11G0206500 ORGLA11G0206800 ORGLA11G0207000 ORGLA11G0207200 ORGLA11G0208000 ORGLA11G0208200 ORGLA11G0208800 ORGLA11G0209300 ORGLA11G0209500
ORGLA11G0209600 ORGLA11G0209700 ORGLA11G0209800 ORGLA11G0210200 ORGLA11G0210400 ORGLA11G0211400 ORGLA11G0212000 ORGLA11G0212100 ORGLA11G0212200 ORGLA11G0212300 ORGLA11G0212800 ORGLA11G0213200 ORGLA11G0213300 ORGLA11G0213400 ORGLA11G0213500 ORGLA11G0213700 ORGLA11G0214000 ORGLA11G0214300 ORGLA11G0214500 ORGLA11G0214900 ORGLA11G0215100 ORGLA11G0215300 ORGLA11G0215400 ORGLA11G0215600 ORGLA11G0215900
ORGLA11G0216000 ORGLA11G0216900 ORGLA11G0217000 ORGLA11G0217100 ORGLA11G0217300 ORGLA11G0217600 ORGLA11G0218100 ORGLA11G0218300 ORGLA11G0218500 ORGLA11G0218700 ORGLA11G0218800 ORGLA11G0219000 ORGLA11G0219200 ORGLA11G0219400 ORGLA11G0219500 ORGLA11G0219600 ORGLA11G0219700 ORGLA11G0219800 ORGLA11G0219900 ORGLA11G0220100 ORGLA11G0220300 ORGLA11G0220900 ORGLA11G0221100 ORGLA11G0221200 ORGLA11G0221400
ORGLA11G0221500 ORGLA11G0221600 ORGLA11G0221900 ORGLA11G0222100 ORGLA11G0222400 ORGLA11G0222500 ORGLA11G0223100 ORGLA11G0223500 ORGLA12G0000200 ORGLA12G0000300 ORGLA12G0000400 ORGLA12G0000600 ORGLA12G0000800 ORGLA12G0000900 ORGLA12G0001300 ORGLA12G0001400 ORGLA12G0001800 ORGLA12G0001900 ORGLA12G0002000 ORGLA12G0002200 ORGLA12G0002300 ORGLA12G0002500 ORGLA12G0002600 ORGLA12G0002700 ORGLA12G0002900
ORGLA12G0003100 ORGLA12G0003500 ORGLA12G0003600 ORGLA12G0004100 ORGLA12G0004200 ORGLA12G0004300 ORGLA12G0004400 ORGLA12G0004800 ORGLA12G0005100 ORGLA12G0005200 ORGLA12G0005400 ORGLA12G0006100 ORGLA12G0006200 ORGLA12G0006300 ORGLA12G0006400 ORGLA12G0006800 ORGLA12G0006900 ORGLA12G0007000 ORGLA12G0007200 ORGLA12G0007400 ORGLA12G0007900 ORGLA12G0008200 ORGLA12G0008300 ORGLA12G0008500 ORGLA12G0008600
ORGLA12G0009200 ORGLA12G0009300 ORGLA12G0009400 ORGLA12G0009500 ORGLA12G0009600 ORGLA12G0010400 ORGLA12G0010500 ORGLA12G0010600 ORGLA12G0010700 ORGLA12G0010800 ORGLA12G0011100 ORGLA12G0011200 ORGLA12G0011300 ORGLA12G0011500 ORGLA12G0011800 ORGLA12G0011900 ORGLA12G0012000 ORGLA12G0012100 ORGLA12G0012200 ORGLA12G0012400 ORGLA12G0012500 ORGLA12G0012700 ORGLA12G0013000 ORGLA12G0013200 ORGLA12G0013400
ORGLA12G0013600 ORGLA12G0014100 ORGLA12G0014400 ORGLA12G0014900 ORGLA12G0015100 ORGLA12G0015200 ORGLA12G0015600 ORGLA12G0016200 ORGLA12G0016400 ORGLA12G0016900 ORGLA12G0017300 ORGLA12G0017400 ORGLA12G0017500 ORGLA12G0017700 ORGLA12G0018100 ORGLA12G0018200 ORGLA12G0018300 ORGLA12G0018400 ORGLA12G0018700 ORGLA12G0019000 ORGLA12G0020000 ORGLA12G0020500 ORGLA12G0020800 ORGLA12G0020900 ORGLA12G0021000
ORGLA12G0021200 ORGLA12G0021600 ORGLA12G0021700 ORGLA12G0021900 ORGLA12G0022300 ORGLA12G0022400 ORGLA12G0022500 ORGLA12G0022700 ORGLA12G0023000 ORGLA12G0023100 ORGLA12G0023400 ORGLA12G0023600 ORGLA12G0023800 ORGLA12G0023900 ORGLA12G0024700 ORGLA12G0024900 ORGLA12G0025100 ORGLA12G0025200 ORGLA12G0025300 ORGLA12G0025500 ORGLA12G0025700 ORGLA12G0026000 ORGLA12G0026400 ORGLA12G0026500 ORGLA12G0026900
ORGLA12G0027100 ORGLA12G0027300 ORGLA12G0027400 ORGLA12G0027700 ORGLA12G0028000 ORGLA12G0028100 ORGLA12G0028300 ORGLA12G0028400 ORGLA12G0028500 ORGLA12G0028700 ORGLA12G0028800 ORGLA12G0029200 ORGLA12G0029400 ORGLA12G0029500 ORGLA12G0029700 ORGLA12G0030100 ORGLA12G0030200 ORGLA12G0030600 ORGLA12G0030800 ORGLA12G0031000 ORGLA12G0031100 ORGLA12G0031300 ORGLA12G0031400 ORGLA12G0031500 ORGLA12G0031700
ORGLA12G0031800 ORGLA12G0031900 ORGLA12G0032000 ORGLA12G0032300 ORGLA12G0032800 ORGLA12G0032900 ORGLA12G0033100 ORGLA12G0033200 ORGLA12G0033300 ORGLA12G0033400 ORGLA12G0033800 ORGLA12G0033900 ORGLA12G0034200 ORGLA12G0034300 ORGLA12G0034500 ORGLA12G0034600 ORGLA12G0034700 ORGLA12G0034800 ORGLA12G0035300 ORGLA12G0035400 ORGLA12G0035500 ORGLA12G0035600 ORGLA12G0035700 ORGLA12G0035800 ORGLA12G0036500
ORGLA12G0036600 ORGLA12G0036700 ORGLA12G0036800 ORGLA12G0037000 ORGLA12G0037100 ORGLA12G0037200 ORGLA12G0037500 ORGLA12G0037700 ORGLA12G0037900 ORGLA12G0038300 ORGLA12G0038400 ORGLA12G0038600 ORGLA12G0038800 ORGLA12G0038900 ORGLA12G0039000 ORGLA12G0039100 ORGLA12G0039200 ORGLA12G0039500 ORGLA12G0039700 ORGLA12G0039900 ORGLA12G0040200 ORGLA12G0040400 ORGLA12G0040500 ORGLA12G0040700 ORGLA12G0040800
ORGLA12G0040900 ORGLA12G0041100 ORGLA12G0041300 ORGLA12G0041400 ORGLA12G0041700 ORGLA12G0041800 ORGLA12G0041900 ORGLA12G0042000 ORGLA12G0042100 ORGLA12G0042200 ORGLA12G0042600 ORGLA12G0042700 ORGLA12G0043000 ORGLA12G0043100 ORGLA12G0043200 ORGLA12G0043300 ORGLA12G0043700 ORGLA12G0043800 ORGLA12G0044000 ORGLA12G0044100 ORGLA12G0044300 ORGLA12G0044500 ORGLA12G0044600 ORGLA12G0044800 ORGLA12G0045000
ORGLA12G0045100 ORGLA12G0045300 ORGLA12G0045500 ORGLA12G0045800 ORGLA12G0045900 ORGLA12G0046000 ORGLA12G0046400 ORGLA12G0046500 ORGLA12G0046600 ORGLA12G0046700 ORGLA12G0047000 ORGLA12G0047100 ORGLA12G0047500 ORGLA12G0047600 ORGLA12G0047800 ORGLA12G0048500 ORGLA12G0048700 ORGLA12G0048900 ORGLA12G0049100 ORGLA12G0049300 ORGLA12G0049400 ORGLA12G0049600 ORGLA12G0049700 ORGLA12G0049800 ORGLA12G0049900
ORGLA12G0050200 ORGLA12G0050500 ORGLA12G0051100 ORGLA12G0051400 ORGLA12G0051500 ORGLA12G0051600 ORGLA12G0051900 ORGLA12G0052100 ORGLA12G0052700 ORGLA12G0053300 ORGLA12G0053500 ORGLA12G0054000 ORGLA12G0054100 ORGLA12G0054300 ORGLA12G0054500 ORGLA12G0054800 ORGLA12G0054900 ORGLA12G0055000 ORGLA12G0055100 ORGLA12G0056000 ORGLA12G0056200 ORGLA12G0056900 ORGLA12G0057100 ORGLA12G0057400 ORGLA12G0057500
ORGLA12G0057600 ORGLA12G0058000 ORGLA12G0058500 ORGLA12G0058800 ORGLA12G0059000 ORGLA12G0059300 ORGLA12G0059400 ORGLA12G0059500 ORGLA12G0059700 ORGLA12G0059800 ORGLA12G0060100 ORGLA12G0060200 ORGLA12G0060300 ORGLA12G0060400 ORGLA12G0060600 ORGLA12G0060700 ORGLA12G0061000 ORGLA12G0061100 ORGLA12G0061200 ORGLA12G0061400 ORGLA12G0061800 ORGLA12G0061900 ORGLA12G0062100 ORGLA12G0062200 ORGLA12G0062500
ORGLA12G0062700 ORGLA12G0062800 ORGLA12G0062900 ORGLA12G0063100 ORGLA12G0063200 ORGLA12G0063300 ORGLA12G0064400 ORGLA12G0064800 ORGLA12G0065000 ORGLA12G0065100 ORGLA12G0065600 ORGLA12G0065800 ORGLA12G0066200 ORGLA12G0066600 ORGLA12G0066800 ORGLA12G0066900 ORGLA12G0067500 ORGLA12G0067600 ORGLA12G0067700 ORGLA12G0068000 ORGLA12G0068100 ORGLA12G0068200 ORGLA12G0068300 ORGLA12G0068400 ORGLA12G0068700
ORGLA12G0069000 ORGLA12G0069200 ORGLA12G0069500 ORGLA12G0069600 ORGLA12G0070500 ORGLA12G0071400 ORGLA12G0071600 ORGLA12G0071700 ORGLA12G0071900 ORGLA12G0072000 ORGLA12G0072100 ORGLA12G0072200 ORGLA12G0072800 ORGLA12G0073300 ORGLA12G0073800 ORGLA12G0073900 ORGLA12G0074400 ORGLA12G0074500 ORGLA12G0075000 ORGLA12G0075100 ORGLA12G0075400 ORGLA12G0075700 ORGLA12G0075900 ORGLA12G0076000 ORGLA12G0076600
ORGLA12G0077200 ORGLA12G0077400 ORGLA12G0077500 ORGLA12G0077700 ORGLA12G0077900 ORGLA12G0078200 ORGLA12G0078600 ORGLA12G0079100 ORGLA12G0080100 ORGLA12G0080400 ORGLA12G0080500 ORGLA12G0080700 ORGLA12G0080900 ORGLA12G0081300 ORGLA12G0081500 ORGLA12G0081600 ORGLA12G0081800 ORGLA12G0082400 ORGLA12G0082500 ORGLA12G0082700 ORGLA12G0082900 ORGLA12G0083200 ORGLA12G0083300 ORGLA12G0083400 ORGLA12G0083500
ORGLA12G0083600 ORGLA12G0083700 ORGLA12G0083900 ORGLA12G0084000 ORGLA12G0084100 ORGLA12G0084300 ORGLA12G0084600 ORGLA12G0084900 ORGLA12G0085000 ORGLA12G0085500 ORGLA12G0085600 ORGLA12G0085800 ORGLA12G0086500 ORGLA12G0086800 ORGLA12G0086900 ORGLA12G0087400 ORGLA12G0087600 ORGLA12G0087800 ORGLA12G0088300 ORGLA12G0088400 ORGLA12G0088600 ORGLA12G0088700 ORGLA12G0088800 ORGLA12G0089000 ORGLA12G0089400
ORGLA12G0089500 ORGLA12G0089600 ORGLA12G0089700 ORGLA12G0090000 ORGLA12G0090400 ORGLA12G0090800 ORGLA12G0091000 ORGLA12G0091200 ORGLA12G0091400 ORGLA12G0091700 ORGLA12G0092200 ORGLA12G0092700 ORGLA12G0093000 ORGLA12G0093300 ORGLA12G0093800 ORGLA12G0094100 ORGLA12G0094300 ORGLA12G0094400 ORGLA12G0094500 ORGLA12G0094600 ORGLA12G0094800 ORGLA12G0095000 ORGLA12G0095400 ORGLA12G0095900 ORGLA12G0096200
ORGLA12G0096300 ORGLA12G0096400 ORGLA12G0096700 ORGLA12G0096800 ORGLA12G0096900 ORGLA12G0097000 ORGLA12G0097400 ORGLA12G0098100 ORGLA12G0098200 ORGLA12G0098300 ORGLA12G0098600 ORGLA12G0098700 ORGLA12G0098800 ORGLA12G0098900 ORGLA12G0099200 ORGLA12G0099500 ORGLA12G0099600 ORGLA12G0099700 ORGLA12G0100500 ORGLA12G0101600 ORGLA12G0101800 ORGLA12G0102000 ORGLA12G0103000 ORGLA12G0103100 ORGLA12G0103400
ORGLA12G0103600 ORGLA12G0103700 ORGLA12G0103800 ORGLA12G0104100 ORGLA12G0104200 ORGLA12G0104300 ORGLA12G0105700 ORGLA12G0106100 ORGLA12G0106200 ORGLA12G0106300 ORGLA12G0106900 ORGLA12G0107000 ORGLA12G0107100 ORGLA12G0107200 ORGLA12G0108100 ORGLA12G0108300 ORGLA12G0108400 ORGLA12G0108500 ORGLA12G0108800 ORGLA12G0108900 ORGLA12G0109000 ORGLA12G0109100 ORGLA12G0109400 ORGLA12G0110100 ORGLA12G0110600
ORGLA12G0110900 ORGLA12G0111200 ORGLA12G0112000 ORGLA12G0112200 ORGLA12G0112600 ORGLA12G0113000 ORGLA12G0113600 ORGLA12G0113700 ORGLA12G0113800 ORGLA12G0114000 ORGLA12G0114300 ORGLA12G0114400 ORGLA12G0114800 ORGLA12G0114900 ORGLA12G0115000 ORGLA12G0115100 ORGLA12G0115400 ORGLA12G0115500 ORGLA12G0115700 ORGLA12G0115900 ORGLA12G0116300 ORGLA12G0116700 ORGLA12G0116800 ORGLA12G0116900 ORGLA12G0117000
ORGLA12G0117100 ORGLA12G0117300 ORGLA12G0117400 ORGLA12G0117900 ORGLA12G0118200 ORGLA12G0118400 ORGLA12G0118600 ORGLA12G0118700 ORGLA12G0119000 ORGLA12G0119100 ORGLA12G0120100 ORGLA12G0120200 ORGLA12G0120300 ORGLA12G0120400 ORGLA12G0120500 ORGLA12G0120700 ORGLA12G0120900 ORGLA12G0121000 ORGLA12G0121100 ORGLA12G0121800 ORGLA12G0122300 ORGLA12G0122600 ORGLA12G0122700 ORGLA12G0123100 ORGLA12G0123300
ORGLA12G0123400 ORGLA12G0123500 ORGLA12G0123900 ORGLA12G0124100 ORGLA12G0124300 ORGLA12G0124400 ORGLA12G0124500 ORGLA12G0125400 ORGLA12G0125500 ORGLA12G0125600 ORGLA12G0125700 ORGLA12G0125800 ORGLA12G0126000 ORGLA12G0126100 ORGLA12G0126300 ORGLA12G0126400 ORGLA12G0126800 ORGLA12G0126900 ORGLA12G0127200 ORGLA12G0127300 ORGLA12G0127600 ORGLA12G0127700 ORGLA12G0127800 ORGLA12G0127900 ORGLA12G0128000
ORGLA12G0128100 ORGLA12G0128500 ORGLA12G0128900 ORGLA12G0129000 ORGLA12G0129500 ORGLA12G0129700 ORGLA12G0129800 ORGLA12G0129900 ORGLA12G0130000 ORGLA12G0130100 ORGLA12G0130300 ORGLA12G0130400 ORGLA12G0130500 ORGLA12G0130700 ORGLA12G0130800 ORGLA12G0130900 ORGLA12G0131100 ORGLA12G0131200 ORGLA12G0131300 ORGLA12G0131600 ORGLA12G0131700 ORGLA12G0132400 ORGLA12G0132500 ORGLA12G0132600 ORGLA12G0132700
ORGLA12G0132900 ORGLA12G0133100 ORGLA12G0133400 ORGLA12G0133500 ORGLA12G0133600 ORGLA12G0133700 ORGLA12G0133800 ORGLA12G0134100 ORGLA12G0134300 ORGLA12G0134500 ORGLA12G0135100 ORGLA12G0135200 ORGLA12G0135300 ORGLA12G0135500 ORGLA12G0135600 ORGLA12G0135700 ORGLA12G0135900 ORGLA12G0136000 ORGLA12G0136200 ORGLA12G0136400 ORGLA12G0136500 ORGLA12G0136700 ORGLA12G0137500 ORGLA12G0137700 ORGLA12G0137800
ORGLA12G0138000 ORGLA12G0138200 ORGLA12G0138300 ORGLA12G0138600 ORGLA12G0138900 ORGLA12G0139400 ORGLA12G0139600 ORGLA12G0139700 ORGLA12G0139800 ORGLA12G0139900 ORGLA12G0140100 ORGLA12G0140300 ORGLA12G0140600 ORGLA12G0140800 ORGLA12G0141000 ORGLA12G0141200 ORGLA12G0141300 ORGLA12G0141500 ORGLA12G0141700 ORGLA12G0141800 ORGLA12G0142200 ORGLA12G0142400 ORGLA12G0142500 ORGLA12G0142600 ORGLA12G0142700
ORGLA12G0142800 ORGLA12G0143100 ORGLA12G0143200 ORGLA12G0143300 ORGLA12G0143400 ORGLA12G0144100 ORGLA12G0144300 ORGLA12G0144500 ORGLA12G0144600 ORGLA12G0144700 ORGLA12G0145400 ORGLA12G0145700 ORGLA12G0145800 ORGLA12G0145900 ORGLA12G0146000 ORGLA12G0146400 ORGLA12G0146500 ORGLA12G0146600 ORGLA12G0146700 ORGLA12G0146800 ORGLA12G0146900 ORGLA12G0147400 ORGLA12G0147500 ORGLA12G0147700 ORGLA12G0148100
ORGLA12G0148200 ORGLA12G0148300 ORGLA12G0148500 ORGLA12G0148600 ORGLA12G0148800 ORGLA12G0148900 ORGLA12G0149100 ORGLA12G0149200 ORGLA12G0149300 ORGLA12G0149600 ORGLA12G0149700 ORGLA12G0149800 ORGLA12G0150000 ORGLA12G0150500 ORGLA12G0150700 ORGLA12G0150800 ORGLA12G0151100 ORGLA12G0151200 ORGLA12G0151700 ORGLA12G0152000 ORGLA12G0152300 ORGLA12G0152400 ORGLA12G0152700 ORGLA12G0152800 ORGLA12G0153000
ORGLA12G0153200 ORGLA12G0153600 ORGLA12G0153800 ORGLA12G0154300 ORGLA12G0154500 ORGLA12G0154700 ORGLA12G0154800 ORGLA12G0155000 ORGLA12G0155100 ORGLA12G0155200 ORGLA12G0155300 ORGLA12G0155400 ORGLA12G0155500 ORGLA12G0155700 ORGLA12G0155900 ORGLA12G0156300 ORGLA12G0156400 ORGLA12G0156800 ORGLA12G0156900 ORGLA12G0157000 ORGLA12G0157100 ORGLA12G0157300 ORGLA12G0157400 ORGLA12G0157900 ORGLA12G0158000
ORGLA12G0158400 ORGLA12G0158600 ORGLA12G0158700 ORGLA12G0158800 ORGLA12G0158900 ORGLA12G0159100 ORGLA12G0159200 ORGLA12G0159400 ORGLA12G0159500 ORGLA12G0159600 ORGLA12G0159700 ORGLA12G0159800 ORGLA12G0160000 ORGLA12G0160100 ORGLA12G0160200 ORGLA12G0160800 ORGLA12G0160900 ORGLA12G0161000 ORGLA12G0161100 ORGLA12G0161300 ORGLA12G0161400 ORGLA12G0161500 ORGLA12G0161600 ORGLA12G0161700 ORGLA12G0161900
ORGLA12G0162100 ORGLA12G0162300 ORGLA12G0162600 ORGLA12G0162800 ORGLA12G0162900 ORGLA12G0163000 ORGLA12G0163100 ORGLA12G0163200 ORGLA12G0163800 ORGLA12G0163900 ORGLA12G0164200 ORGLA12G0164300 ORGLA12G0164400 ORGLA12G0164500 ORGLA12G0164700 ORGLA12G0164800 ORGLA12G0165000 ORGLA12G0165100 ORGLA12G0165200 ORGLA12G0165300 ORGLA12G0165400 ORGLA12G0165500 ORGLA12G0165600 ORGLA12G0165800 ORGLA12G0166300
ORGLA12G0166400 ORGLA12G0166500 ORGLA12G0166700 ORGLA12G0166800 ORGLA12G0167100 ORGLA12G0167300 ORGLA12G0167400 ORGLA12G0167500 ORGLA12G0167600 ORGLA12G0167700 ORGLA12G0167900 ORGLA12G0168000 ORGLA12G0168100 ORGLA12G0168200 ORGLA12G0168300 ORGLA12G0168400 ORGLA12G0168600 ORGLA12G0168800 ORGLA12G0168900 ORGLA12G0169100 ORGLA12G0169500 ORGLA12G0169700 ORGLA12G0169800 ORGLA12G0170100 ORGLA12G0170200
ORGLA12G0170300 ORGLA12G0170500 ORGLA12G0170600 ORGLA12G0170700 ORGLA12G0170800 ORGLA12G0171000 ORGLA12G0171100 ORGLA12G0171700 ORGLA12G0172000 ORGLA12G0172100 ORGLA12G0172500 ORGLA12G0172900 ORGLA12G0173300 ORGLA12G0173500 ORGLA12G0173700 ORGLA12G0173800 ORGLA12G0174000 ORGLA12G0174200 ORGLA12G0174300 ORGLA12G0174800 ORGLA12G0175100 ORGLA12G0175200 ORGLA12G0175300 ORGLA12G0175400 ORGLA12G0176100
ORGLA12G0176400 ORGLA12G0176800 ORGLA12G0177100 ORGLA12G0177200 ORGLA12G0177300 ORGLA12G0177900 ORGLA12G0178100 ORGLA12G0178300 ORGLA12G0179700 ORGLA12G0179800 ORGLA12G0180000 ORGLA12G0180100 ORGLA12G0180200 ORGLA12G0180300 ORGLA12G0180400 ORGLA12G0180600 ORGLA12G0180700 ORGLA12G0181000 ORGLA12G0181300 ORGLA12G0181500 ORGLA12G0181700 ORGLA12G0182000 ORGLA12G0182100 ORGLA12G0182200 ORGLA12G0182400
ORGLA12G0182900 ORGLA12G0183000 ORGLA12G0183200 ORGLA12G0183400 ORGLA12G0183800 ORGLA12G0184100 ORGLA12G0184200 ORGLA12G0184300 ORGLA12G0184800 ORGLA12G0184900 ORGLA12G0185100 ORGLA12G0185200 ORGLA12G0185800 ORGLA12G0186000 ORGLA12G0186800 ORGLA12G0186900 ORGLA12G0188000 ORGLA12G0188300 ORGLA12G0188700 ORGLA12G0189600 ORGLA12G0189800 ORGLA12G0190300 ORGLA12G0190900 ORGLA12G0191500 ORGLA12G0191800
ORGLA12G0191900 ORGLA12G0192100 ORGLA12G0192200 ORGLA12G0193900 ORGLA12G0194100 ORGLA12G0195800 ORGLA12G0195900 ORGLA12G0196300 ORGLA12G0196400 ORGLA12G0196500 ORGLA12G0196700 ORGLA12G0196900 ORGLA12G0197200 ORGLA12G0197400 ORGLA12G0197500 ORGLA12G0197600 ORGLA12G0197700 ORGLA12G0197800 ORGLA12G0198000 ORGLA12G0198100 ORGLA12G0198300 ORGLA12G0198400 ORGLA12G0198500 ORGLA12G0198600 ORGLA12G0198800
ORGLA12G0199000 ORGLA12G0199300 ORGLA12G0199500 ORGLA12G0199700 ORGLA12G0199900 ORGLA12G0200100 ORGLA12G0200200 ORGLA12G0200300 ORGLA12G0200400 ORGLA12G0200700 ORGLA12G0200900 ORGLA12G0201200 ORGLA12G0201300 ORGLA12G0201400 ORGLA12G0201500 ORGLA12G0201700 ORGLA12G0201800 ORGLA12G0202100 ORGLA12G0202200 ORGLA12G0202600 ORGLA12G0203000 ORGLA12G0203300 ORGLA12G0203400 ORGLA12G0203600 ORGLA12G0203700
ORGLA12G0204000 ORGLA12G0204200 ORGLA12G0204300 ORGLA12G0204800 ORGLA12G0204900 ORGLA12G0205000 ORGLA12G0205100 ORGLA12G0205200 ORGLA12G0205300 ORGLA12G0205500 ORGLA12G0205900 ORGLA12G0206000 ORGLA12G0206400 ORGLA12G0207000 ORGLA12G0207400 ORGLA12G0207500 ORGLA12G0207600 ORGLA12G0207700 PFK PFP-ALPHA PSD2 RBCS TOP6A

Regulon: ORGLA07G0057000 targets
